Organism: Actinacidiphila paucisporea. Proteins placed by automatic annotation (unreviewed entries).

Sub-pathway: (S)-dihydroorotate from bicarbonate
Step 1 of 3: carbamoyl-phosphate synthase (glutamine-hydrolyzing) (EC 6.3.5.5); glutaminase (EC 3.5.1.2). Genes: carA (SAMN05216499_14025, A0A1M7QRQ0)
  hydrogencarbonate + L-glutamine + 2 ATP + H2O = carbamoyl phosphate + L-glutamate + 2 ADP + phosphate + 2 H(+) [RHEA:18633]
  L-glutamine + H2O = L-glutamate + NH4(+) [RHEA:15889]
Step 1 of 3: carbamoyl-phosphate synthase (glutamine-hydrolyzing) (EC 6.3.5.5); carbamoyl-phosphate synthase (ammonia) (EC 6.3.4.16). Genes: carB (SAMN05216499_14026, A0A1M7QRQ8)
  hydrogencarbonate + L-glutamine + 2 ATP + H2O = carbamoyl phosphate + L-glutamate + 2 ADP + phosphate + 2 H(+) [RHEA:18633]
  hydrogencarbonate + NH4(+) + 2 ATP = carbamoyl phosphate + 2 ADP + phosphate + 2 H(+) [RHEA:18029]
Step 2 of 3: aspartate carbamoyltransferase (EC 2.1.3.2). Genes: pyrB (SAMN05216499_14022, A0A1M7QR38)
  carbamoyl phosphate + L-aspartate = N-carbamoyl-L-aspartate + phosphate + H(+) [RHEA:20013]
Step 3 of 3: dihydroorotase (EC 3.5.2.3). Genes: pyrC (SAMN05216499_14023, A0A1M7QQV0)
  (S)-dihydroorotate + H2O = N-carbamoyl-L-aspartate + H(+) [RHEA:24296]

Sub-pathway: orotate from (S)-dihydroorotate (quinone route)
Step 1 of 1: dihydroorotate dehydrogenase (quinone) (EC 1.3.5.2). Genes: pyrD (SAMN05216499_14027, A0A1M7QR76)
  (S)-dihydroorotate + a quinone = orotate + a quinol [RHEA:30187]

Sub-pathway: UMP from orotate
Step 1 of 2: orotate phosphoribosyltransferase (EC 2.4.2.10). Genes: pyrE (SAMN05216499_1363, A0A1M7QJB9)
  orotidine 5'-phosphate + diphosphate = orotate + 5-phospho-alpha-D-ribose 1-diphosphate [RHEA:10380]
Step 2 of 2: orotidine-5'-phosphate decarboxylase (EC 4.1.1.23). Genes: pyrF (SAMN05216499_14028, A0A1M7QQV4)
  orotidine 5'-phosphate + H(+) = UMP + CO2 [RHEA:11596]

Pathway: UMP biosynthesis via de novo pathway (pyrimidine metabolism) in Actinacidiphila paucisporea.
